Heparan sulfate biosynthesis in Prolemur simus

Class: Glycan metabolism. Proteins placed by automatic annotation (unreviewed entries).

Member: [heparan sulfate]-glucosamine N-sulfotransferase (EC 2.8.2.8). Genes: NDST1 (A0A8C9ATR1)
  alpha-D-glucosaminyl-[heparan sulfate](n) + 3'-phosphoadenylyl sulfate = N-sulfo-alpha-D-glucosaminyl-[heparan sulfate](n) + adenosine 3',5'-bisphosphate + 2 H(+) [RHEA:21980]
Member: protein xylosyltransferase (EC 2.4.2.26). Genes: XYLT1 (A0A8C8ZRW2), XYLT2 (A0A8C9AKP3)
  L-seryl-[protein] + UDP-alpha-D-xylose = 3-O-(beta-D-xylosyl)-L-seryl-[protein] + UDP + H(+) [RHEA:50192]
Other members. Genes: NDST3 (A0A8C8ZR71), NDST4 (A0A8C9A5A5), NDST2 (A0A8C9DNP4)
